Organism: Fusarium albosuccineum. Proteins placed by automatic annotation (unreviewed entries).

Member: sphingolipid 4-desaturase (EC 1.14.19.17). Genes: FALBO_9712 (A0A8H4PBQ6)
  an N-acylsphinganine + 2 Fe(II)-[cytochrome b5] + O2 + 2 H(+) = an N-acylsphing-4-enine + 2 Fe(III)-[cytochrome b5] + 2 H2O [RHEA:46544]
Other members. Genes: FALBO_8585 (A0A8H4L9E7), FALBO_7504 (A0A8H4LA37), FALBO_4143 (A0A8H4LIY3)

Pathway: sphingolipid metabolism (lipid metabolism) in Fusarium albosuccineum.
